Burkholderia multivorans 2014Y70439247

Carbohydrate-active enzymes of this genome, by CAZy family (locus or protein name [GenBank protein]).
Taxonomy ID: 87883
Lineage: cellular organisms; Bacteria; Pseudomonadati; Pseudomonadota; Betaproteobacteria; Burkholderiales; Burkholderiaceae; Burkholderia; Burkholderia cepacia complex
Glycoside Hydrolases (GH) in 40 proteins; GlycosylTransferases (GT) in 61 proteins; Carbohydrate Esterases (CE) in 4 proteins; Carbohydrate-Binding Modules (CBM) in 10 proteins

GH2 (1): L0Z30_04475 [UQO55130.1]
GH3 (2): L0Z30_17185 (NagZ) [UQO58052.1]; L0Z30_04405 [UQO55119.1]
GH8 (1): L0Z30_18410 (BcsZ) [UQO58279.1]
GH13 (2): L0Z30_27810 (TreY) [UQO58513.1]; L0Z30_27785 (TreS) [UQO58508.1]
GH15 (2): L0Z30_15825 [UQO57805.1]; L0Z30_27715 [UQO58494.1]
GH19 (1): L0Z30_06450 [UQO55340.1]
GH23 (4): L0Z30_11925 [UQO57076.1]; L0Z30_16210 [UQO57872.1]; L0Z30_01180 [UQO54512.1]; L0Z30_08980 [UQO53950.1]
GH23+CBM50+CBM50 (1): L0Z30_17835 [UQO58174.1]
GH28 (1): L0Z30_10510 [UQO54229.1]
GH37 (1): L0Z30_07840 (TreA) [UQO53731.1]
GH42 (1): L0Z30_10675 [UQO54261.1]
GH73 (1): L0Z30_12010 (FlgJ) [UQO57093.1]
GH77 (1): L0Z30_27805 (MalQ) [UQO58512.1]
GH87 (2): L0Z30_04455 [UQO55127.1]; L0Z30_08000 [UQO55357.1]
GH102 (1): L0Z30_24895 [UQO56548.1]
GH103 (1): L0Z30_16755 (MltB) [UQO57970.1]
GH108 (1): L0Z30_23595 [UQO56306.1]
GH176 (1): L0Z30_08145 [UQO53790.1]
GHnc (6): L0Z30_05890 [UQO53377.1]; L0Z30_25305 [UQO56624.1]; L0Z30_18345 [UQO58267.1]; L0Z30_07740 [UQO53712.1]; L0Z30_25975 [UQO56751.1]; L0Z30_20925 (MltG) [UQO55814.1]
GHnc+GH13 (1): L0Z30_27780 [UQO58507.1]
GT1 (1): L0Z30_01750 [UQO54620.1]
GT2 (13): L0Z30_23180 [UQO56226.1]; L0Z30_15895 [UQO57819.1]; L0Z30_15890 [UQO57818.1]; L0Z30_03955 (PgaC) [UQO55034.1]; L0Z30_10350 [UQO54200.1]; L0Z30_02225 [UQO54712.1]; L0Z30_16010 [UQO57834.1]; L0Z30_20760 [UQO55781.1]; L0Z30_04330 [UQO55105.1]; L0Z30_11335 (fragment) [UQO58449.1]; L0Z30_28030 [UQO58557.1]; L0Z30_18435 (BcsA) [UQO58283.1]; L0Z30_28005 [UQO58552.1]
GT2+GH26 (1): L0Z30_07705 [UQO53705.1]
GT4 (12): L0Z30_20885 [UQO55806.1]; L0Z30_04445 [UQO55125.1]; L0Z30_25800 [UQO56720.1]; L0Z30_02245 [UQO54716.1]; L0Z30_02240 [UQO54715.1]; L0Z30_16005 [UQO57833.1]; L0Z30_04435 [UQO55123.1]; L0Z30_22980 [UQO56189.1]; L0Z30_04450 [UQO55126.1]; L0Z30_17310 [UQO58072.1]; L0Z30_28020 [UQO58555.1]; L0Z30_27985 [UQO58548.1]
GT4+GT4 (1): L0Z30_03075 [UQO54869.1]
GT9 (8): L0Z30_13935 (WaaF) [UQO57454.1]; L0Z30_15880 [UQO57816.1]; L0Z30_16025 (WaaC) [UQO57837.1]; L0Z30_16380 (WaaC) [UQO57904.1]; L0Z30_28025 [UQO58556.1]; L0Z30_27590 [UQO58470.1]; L0Z30_27580 [UQO58814.1]; L0Z30_28040 [UQO58559.1]
GT19 (1): L0Z30_21490 (LpxB) [UQO55920.1]
GT20 (3): L0Z30_17300 (OtsA) [UQO58070.1]; L0Z30_15570 (OtsA) [UQO57755.1]; L0Z30_05910 (OtsA) [UQO53381.1]
GT21 (1): L0Z30_17365 (HpnI) [UQO58083.1]
GT28 (1): L0Z30_24760 (MurG) [UQO56528.1]
GT30 (1): L0Z30_16035 (WaaA) [UQO57839.1]
GT41 (1): L0Z30_25740 [UQO56709.1]
GT51 (7): L0Z30_24385 (MtgA) [UQO56459.1]; L0Z30_05095 [UQO55248.1]; L0Z30_26490 [UQO56843.1]; L0Z30_21230 [UQO55869.1]; L0Z30_06375 (PbpC) [UQO53465.1]; L0Z30_09260 [UQO54003.1]; L0Z30_09910 [UQO54121.1]
GT83 (1): L0Z30_20745 [UQO55778.1]
GT84+GH189+GH94 (1): L0Z30_05465 [UQO55315.1]
GT104 (1): L0Z30_17205 (EarP) [UQO58056.1]
GT119 (2): L0Z30_24765 (FtsW) [UQO56529.1]; L0Z30_11470 (RodA) [UQO56993.1]
GT121 (2): L0Z30_11350 [UQO56971.1]; L0Z30_15885 [UQO57817.1]
GTnc (3): L0Z30_11355 [UQO56972.1]; L0Z30_02230 [UQO54713.1]; L0Z30_27585 [UQO58815.1]
CE4 (1): L0Z30_21305 (PuuE) [UQO55883.1]
CE4+GH153 (1): L0Z30_03960 (PgaB) [UQO55035.1]
CE9 (1): L0Z30_13080 (NagA) [UQO57294.1]
CE11 (1): L0Z30_24725 (LpxC) [UQO56521.1]
CBM32 (1): L0Z30_08805 [UQO53915.1]
CBM48+GH13 (2): L0Z30_27800 (TreZ) [UQO58511.1]; L0Z30_27795 (GlgX) [UQO58510.1]
CBM50 (5): L0Z30_20560 [UQO55743.1]; L0Z30_02770 [UQO54810.1]; L0Z30_20860 (LysM) [UQO55801.1]; L0Z30_18085 [UQO58221.1]; L0Z30_06705 [UQO53524.1]
CBMnc+GH13 (1): L0Z30_27790 (GlgB) [UQO58509.1]